Acetoin degradation in Actinomycetospora cinnamomea

Class: Ketone degradation. Proteins placed by automatic annotation (unreviewed entries).

Other members. Genes: C8D89_101162 (A0A2U1FQ48)
